Prephenate biosynthesis in Plesiomonas shigelloides 302-73

Class: Metabolic intermediate biosynthesis. Proteins placed by automatic annotation (unreviewed entries).

Sub-pathway: prephenate from chorismate
Step 1 of 1: chorismate mutase (EC 5.4.99.5); prephenate dehydrogenase (EC 1.3.1.12). Genes: tyrA (PLESHI_13636, R8AMW4)
  chorismate = prephenate [RHEA:13897]
  prephenate + NAD(+) = 3-(4-hydroxyphenyl)pyruvate + CO2 + NADH [RHEA:13869]
Step 1 of 1: chorismate mutase (EC 5.4.99.5); prephenate dehydratase (EC 4.2.1.51). Genes: PLESHI_13631 (R8AMZ0)
  chorismate = prephenate [RHEA:13897]
  prephenate + H(+) = 3-phenylpyruvate + CO2 + H2O [RHEA:21648]
